flavonoid biosynthesis in Chondrus crispus
Subsystem of ccrgem Chondrus 1.3, a genome-scale metabolic model of Chondrus crispus. It holds 4 reactions and 6 genes.

- ATP + CoA + 4-coumarate → AMP + 4-coumaroyl-CoA + diphosphate in the cytosol. 4-Coumarate:CoA ligase (AMP-forming), encoded by (CHC_T00008160001_1) or (CHC_T00008472001_1).
- NADPH + 3 malonyl-CoA + 4 H+ + 4-coumaroyl-CoA → 4 CoA + isoliquiritigenin + 3 CO2 + NADP+ + H2O in the cytosol. malonyl-CoA:4-coumaroyl-CoA malonyltransferase (cyclizing, reducing), encoded by (CHC_T00009478001_1) or (CHC_T00008438001_1) or (CHC_T00009104001_1).
- 4-coumaroyl-CoA + 3 H+ + 3 malonyl-CoA → 4 CoA + 2',4,4',6'-tetrahydroxychalcone + 3 CO2 in the cytosol. rxn01178, encoded by CHC_T00009104001_1.
- 2',4,4',6'-tetrahydroxychalcone → (2S)-naringenin in the cytosol. Naringenin chalcone isomerase, encoded by CHC_T00008856001_1.

Genes: CHC_T00008856001_1, CHC_T00009478001_1, CHC_T00008438001_1, CHC_T00009104001_1, CHC_T00008160001_1, CHC_T00008472001_1